Organism: Populus trichocarpa
Source: PlantGSEA

Genes (1):
- Potri.017G139700

Gene list: KEGG_AUTOPHAGY-RELATED_PROTEIN_5
autophagy-related protein 5
